DTTP biosynthesis in Gongylonema pulchrum

Class: Pyrimidine metabolism. Proteins placed by automatic annotation (unreviewed entries).

Other members. Genes: GPUH_LOCUS17844 (A0A183EA53), GPUH_LOCUS11960 (A0A3P7MNH7), GPUH_LOCUS13242 (A0A3P7MUK3)
